One subsystem of AGORA2 Christensenella timonensis DSM 102800, a genome-scale metabolic model of Christensenella timonensis DSM 102800, version 2.01: 19 reactions and 18 genes.

reaction | equation | compartment | EC | gene rule | PMID
(R)-2,3-Dihydroxy-3-methylpentanoate:NADP+ oxidoreductase | (R)-2,3-Dihydroxy-3-methylpentanoate + NADP+ ⇌ (R)-3-Hydroxy-3-methyl-2-oxopentanoate + H+ + NADPH | cytosol | 1.1.1.86 | BN6471_RS03785 | -
dihydroxy-acid dehydratase (2,3-dihydroxy-3-methylbutanoate) | (R)-2,3-Dihydroxy-3-methylbutanoate → 3-methyl-2-oxobutanoate + H2O | cytosol | 4.2.1.9 | BN6471_RS03790 | -
3-methyl-2-oxobutanoate synthase | 3-Carboxy-3-hydroxy-4-methylpentanoate + CoA + H+ ⇌ 3-methyl-2-oxobutanoate + Acetyl-CoA + H2O | cytosol | 2.3.3.13, 4.1.3.12 | BN6471_RS03795 | -
Valine Transaminase | 2-Oxoglutarate + L-valine ⇌ 3-methyl-2-oxobutanoate + L-glutamate | cytosol | 2.6.1.42, 2.6.1.6 | BN6471_RS05160 | -
Isoleucine Transaminase | 2-Oxoglutarate + L-isoleucine ⇌ 3-methyl-2-oxopentanoate + L-glutamate | cytosol | 2.6.1.42 | BN6471_RS05160 | -
Leucine Transaminase | 2-Oxoglutarate + L-leucine ⇌ 4-methyl-2-oxopentanoate + L-glutamate | cytosol | 2.6.1.42, 2.6.1.6, 2.6.1.67 | BN6471_RS05160 | -
Dihydroxy-acid dehydratase (2,3-dihydroxy-3-methylpentanoate) | (R)-2,3-Dihydroxy-3-methylpentanoate → 3-methyl-2-oxopentanoate + H2O | cytosol | 4.2.1.9 | BN6471_RS03790 | -
3 hydroxyisobutyrate dehydrogenase | 3-hydroxy-2-methylpropanoate + NAD+ → 2-methyl-3-oxopropanoate + H+ + NADH | cytosol | 1.1.1.31 | BN6471_RS07320 or BN6471_RS10655 | -
(2R,3S)-3-methylmalate:NAD+ oxidoreductase | D-erythro-3-Methylmalate + NAD+ → 2-Oxobutanoate + CO2 + NADH | cytosol | - | BN6471_RS05445 | -
(S)-2-Aceto-2-hydroxybutanoate pyruvate-lyase (carboxylating) | 2-Oxobutanoate + Hydroxy ethyl Thiamin diphosphate ⇌ (S)-2-Aceto-2-hydroxybutanoate + Thiamine diphosphate | cytosol | 2.2.1.6 | BN6471_RS03775 and BN6471_RS03780 | -
pyruvatethiamin diphosphate acetaldehydetransferase | H+ + Pyruvate + Thiamine diphosphate → CO2 + Hydroxy ethyl Thiamin diphosphate | cytosol | 2.2.1.6 | (BN6471_RS03780 and BN6471_RS03775) or BN6471_RS04905 | -
Lipoamide synthase | S-Acetyldihydrolipoamide + Thiamine diphosphate → Hydroxy ethyl Thiamin diphosphate + lipoamide | cytosol | 1.2.4.1 | BN6471_RS04905 | -
3-isopropylmalate dehydrogenase (EC 1.1.1.85) | 3-Carboxy-2-hydroxy-4-methylpentanoate + NAD+ ⇌ 3-Carboxy-4-methyl-2-oxopentanoate + H+ + NADH | cytosol | 1.1.1.85 | BN6471_RS05445 | -
3-isopropylmalate dehydratase | 3-Carboxy-2-hydroxy-4-methylpentanoate ⇌ 2-Isopropylmaleate + H2O | cytosol | 4.2.1.33 | BN6471_RS03810 or (BN6471_RS03810 and BN6471_RS03805) or BN6471_RS03805 | -
2-isopropylmalate hydratase | 2-Isopropylmaleate + H2O ⇌ 3-Carboxy-3-hydroxy-4-methylpentanoate | cytosol | 4.2.1.33 | BN6471_RS03810 or (BN6471_RS03805 and BN6471_RS03810) or BN6471_RS03805 | -
ketol-acid reductoisomerase (2,3-dihydroxy-3-methylbutanoate) | (R)-2,3-Dihydroxy-3-methylbutanoate + NADP+ ⇌ (S)-2-Acetolactate + H+ + NADPH | cytosol | 1.1.1.86 | BN6471_RS03785 | -
ketol-acid reductoisomerase (2,3-dihydroxy-3-methylbutanoate) | (R)-2,3-Dihydroxy-3-methylbutanoate + NADP+ ⇌ 2-Oxo-3-hydroxyisovalerate + H+ + NADPH | cytosol | 1.1.1.86 | BN6471_RS03785 | -
2-Methylacetyl-CoA thiolase | 2-methylacetoacetyl-CoA(4-) + CoA → Acetyl-CoA + Propanoyl-CoA | cytosol | 2.3.1.16 | BN6471_RS02675 or BN6471_RS06340 or BN6471_RS10670 or BN6471_RS04790 | -
methylmalonate-semialdehyde dehydrogenase (propanol) | CoA + NAD+ + Propanal → H+ + NADH + Propanoyl-CoA | cytosol | 1.2.1.27 | BN6471_RS08775 or BN6471_RS08805 | -

Subsystem: Valine, leucine, and isoleucine metabolism